# Histidine metabolism - Acaryochloris marina
KEGG pathway amr00340
Organism: Acaryochloris marina (Prokaryotes > Bacteria > Cyanobacteriota > Acaryochloris)
Genes are placed on KEGG's reference pathway by orthology. The organism may not use every step.
Class: Metabolism > Amino acid metabolism

[Histidine biosynthesis, PRPP => histidine (module M00026, partly present)]
1) 5-Phospho-alpha-D-ribose 1-diphosphate <=> 1-(5-Phospho-D-ribosyl)-ATP. 1-(5-Phospho-D-ribosyl)-ATP + Diphosphate <=> ATP + 5-Phospho-alpha-D-ribose 1-diphosphate (R01071, EC 2.4.2.17). Catalysed by ATP phosphoribosyltransferase: hisG (AM1_3992); ATP phosphoribosyltransferase regulatory subunit: hisZ (AM1_3991).
2) 1-(5-Phospho-D-ribosyl)-ATP => Phosphoribosyl-AMP. 1-(5-Phospho-D-ribosyl)-ATP + H2O <=> Phosphoribosyl-AMP + Diphosphate (R04035, EC 3.6.1.31). Catalysed by phosphoribosyl-AMP cyclohydrolase / phosphoribosyl-ATP pyrophosphohydrolase: hisI (AM1_2558).
3) Phosphoribosyl-AMP => 5-(5-Phospho-D-ribosylaminoformimino)-1-(5-phosphoribosyl)-imidazole-4-carboxamide. Phosphoribosyl-AMP + H2O <=> 5-(5-Phospho-D-ribosylaminoformimino)-1-(5-phosphoribosyl)-imidazole-4-carboxamide (R04037, EC 3.5.4.19). Catalysed by phosphoribosyl-AMP cyclohydrolase: AM1_3053; phosphoribosyl-AMP cyclohydrolase / phosphoribosyl-ATP pyrophosphohydrolase: hisI.
4) 5-(5-Phospho-D-ribosylaminoformimino)-1-(5-phosphoribosyl)-imidazole-4-carboxamide <=> N-(5'-Phospho-D-1'-ribulosylformimino)-5-amino-1-(5''-phospho-D-ribosyl)-4-imidazolecarboxamide (R04640, EC 5.3.1.16). Catalysed by phosphoribosylformimino-5-aminoimidazole carboxamide ribotide isomerase: hisA (AM1_1514).
5) N-(5'-Phospho-D-1'-ribulosylformimino)-5-amino-1-(5''-phospho-D-ribosyl)-4-imidazolecarboxamide => D-erythro-1-(Imidazol-4-yl)glycerol 3-phosphate. N-(5'-Phospho-D-1'-ribulosylformimino)-5-amino-1-(5''-phospho-D-ribosyl)-4-imidazolecarboxamide + L-Glutamine <=> D-erythro-1-(Imidazol-4-yl)glycerol 3-phosphate + 1-(5'-Phosphoribosyl)-5-amino-4-imidazolecarboxamide + L-Glutamate (R04558, EC 4.3.2.10). Catalysed by imidazole glycerol-phosphate synthase subunit HisF: hisF (AM1_5790); imidazole glycerol-phosphate synthase subunit HisH: hisH (AM1_2049).
6) D-erythro-1-(Imidazol-4-yl)glycerol 3-phosphate => 3-(Imidazol-4-yl)-2-oxopropyl phosphate. Reaction R03457. No gene is listed for this step.
7) 3-(Imidazol-4-yl)-2-oxopropyl phosphate <=> L-Histidinol phosphate. L-Histidinol phosphate + 2-Oxoglutarate <=> 3-(Imidazol-4-yl)-2-oxopropyl phosphate + L-Glutamate (R03243, EC 2.6.1.9). Catalysed by histidinol-phosphate aminotransferase: hisC (AM1_5733).
8) L-Histidinol phosphate => L-Histidinol. Reaction R03013. No gene is listed for this step.
9) L-Histidinol => L-Histidinal. L-Histidinol + NAD+ <=> L-Histidinal + NADH + H+ (R03012, EC 1.1.1.23). Catalysed by histidinol dehydrogenase: hisD (AM1_2902), hisD (AM1_3589).
10) L-Histidinal => L-Histidine. L-Histidinal + H2O + NAD+ <=> L-Histidine + NADH + H+ (R01163, EC 1.1.1.23). Catalysed by histidinol dehydrogenase: hisD.

[Further reactions]
- L-Histidine => Hercynine. L-Histidine + 3 S-Adenosyl-L-methionine + H+ <=> Hercynine + 3 S-Adenosyl-L-homocysteine (R01169, EC 2.1.1.44). Catalysed by L-histidine Nalpha-methyltransferase: AM1_5691.
- Imidazole-4-acetaldehyde => Imidazole-4-acetate. Imidazole-4-acetaldehyde + NAD+ + H2O <=> Imidazole-4-acetate + NADH + H+ (R04065, EC 1.2.1.3). Catalysed by aldehyde dehydrogenase (NAD+): AM1_1336, AM1_3110.
- N-Formyl-L-aspartate => L-Aspartate. N-Formyl-L-aspartate + H2O <=> Formate + L-Aspartate (R00526, EC 3.5.1.15). Catalysed by aspartoacylase: AM1_5959.
- L-Histidine => Histamine. L-Histidine <=> Histamine + CO2 (R01167, EC 4.1.1.22). Catalysed by histidine decarboxylase: hdc (AM1_6060).

[Compounds on the reference map, across all species]
L-Glutamate; 2-Oxoglutarate; L-Aspartate; 5-Phospho-alpha-D-ribose 1-diphosphate; L-Histidine; Carnosine; Histamine; N-Formimino-L-glutamate; Urocanate; L-Histidinol; N-Formyl-L-aspartate; N-Formyl-L-glutamate; L-Histidinol phosphate; N(pi)-Methyl-L-histidine; beta-Alanyl-N(pi)-methyl-L-histidine; 3-(Imidazol-4-yl)-2-oxopropyl phosphate; L-Histidinal; 1-(5-Phospho-D-ribosyl)-ATP; Phosphoribosyl-AMP; Imidazole-4-acetate; Imidazol-5-yl-pyruvate; N-Formimino-L-aspartate; 4-Imidazolone-5-propanoate; 1-(5-Phosphoribosyl)imidazole-4-acetate; D-erythro-1-(Imidazol-4-yl)glycerol 3-phosphate; 1-(5'-Phosphoribosyl)-5-amino-4-imidazolecarboxamide; 5-(5-Phospho-D-ribosylaminoformimino)-1-(5-phosphoribosyl)-imidazole-4-carboxamide; N-(5'-Phospho-D-1'-ribulosylformimino)-5-amino-1-(5''-phospho-D-ribosyl)-4-imidazolecarboxamide; N-Methylhistamine; Imidazole-4-acetaldehyde; (1-Ribosylimidazole)-4-acetate; 4-Imidazolone-5-acetate; 4-(beta-Acetylaminoethyl)imidazole; Hydantoin-5-propionate; Imidazole lactate; Ergothioneine; Thiourocanic acid; 4-Oxoglutaramate; Hercynine; Methylimidazole acetaldehyde; Methylimidazoleacetic acid; N-Carbamyl-L-glutamate; Isoglutamine; Formylisoglutamine; Dihydrourocanate; S-(Hercyn-2-yl)-L-cysteine S-oxide; gamma-L-Glutamyl-S-(hercyn-2-yl)-L-cysteine S-oxide

[Related pathways]
- Pentose phosphate pathway; Purine metabolism; Alanine, aspartate and glutamate metabolism
